Organism: Heligmosomoides polygyrus. Proteins placed by automatic annotation (unreviewed entries).

Member: tRNA (guanine(46)-N(7))-methyltransferase (EC 2.1.1.33). Genes: A0A8L8KMG9
  guanosine(46) in tRNA + S-adenosyl-L-methionine = N(7)-methylguanosine(46) in tRNA + S-adenosyl-L-homocysteine [RHEA:42708]
Other members. Genes: A0A3P7ZVQ0

Pathway: N(7)-methylguanine-tRNA biosynthesis (trna modification) in Heligmosomoides polygyrus.
